# Peptidoglycan biosynthesis - Planktomarina temperata
KEGG pathway ptp00550
Organism: Planktomarina temperata (Prokaryotes > Bacteria > Alphaproteobacteria > Planktomarina)
Genes are placed on KEGG's reference pathway by orthology. The organism may not use every step.
Class: Metabolism > Glycan biosynthesis and metabolism

Peptidoglycan is a macromolecule made of long aminosugar strands cross-linked by short peptides. It forms the cell wall in bacteria surrounding the cytoplasmic membrane. The glycan strands are typically comprised of repeating N-acetylglucosamine (GlcNAc) and N-acetylmuramic acid (MurNAc) disaccharides. Each MurNAc is linked to a peptide of three to five amino acid residues. Disaccharide subunits are first assembled on the cytoplasmic side of the bacterial membrane on a polyisoprenoid anchor (lipid I and II). Polymerization of disaccharide subunits by transglycosylases and cross-linking of glycan strands by transpeptidases occur on the other side of the membrane. Bacterial cell wall biosynthesis inhibitors form a major class of antibiotics.

## Reactions
* UDP-N-acetyl-alpha-D-glucosamine => UDP-N-acetyl-3-(1-carboxyvinyl)-D-glucosamine. Phosphoenolpyruvate + UDP-N-acetyl-alpha-D-glucosamine <=> UDP-N-acetyl-3-(1-carboxyvinyl)-D-glucosamine + Orthophosphate (R00660, EC 2.5.1.7). Catalysed by UDP-N-acetylglucosamine 1-carboxyvinyltransferase: murA (RCA23_c03190).
* UDP-N-acetyl-3-(1-carboxyvinyl)-D-glucosamine => UDP-N-acetylmuramate. UDP-N-acetylmuramate + NAD+ <=> UDP-N-acetyl-3-(1-carboxyvinyl)-D-glucosamine + NADH + H+ (R03191, EC 1.3.1.98). Catalysed by UDP-N-acetylmuramate dehydrogenase: murB (RCA23_c10470).
* UDP-N-acetylmuramate => UDP-N-acetylmuramoyl-L-alanine. ATP + UDP-N-acetylmuramate + L-Alanine <=> ADP + Orthophosphate + UDP-N-acetylmuramoyl-L-alanine (R03193, EC 6.3.2.8). Catalysed by UDP-N-acetylmuramate--alanine ligase: murC (RCA23_c10450).
* UDP-N-acetylmuramoyl-L-alanine => UDP-N-acetylmuramoyl-L-alanyl-D-glutamate. ATP + UDP-N-acetylmuramoyl-L-alanine + D-Glutamate <=> ADP + Orthophosphate + UDP-N-acetylmuramoyl-L-alanyl-D-glutamate (R02783, EC 6.3.2.9). Catalysed by UDP-N-acetylmuramoylalanine--D-glutamate ligase: murD (RCA23_c10370).
* UDP-N-acetylmuramoyl-L-alanyl-gamma-D-glutamyl-L-lysine + D-Alanyl-D-alanine => UDPMurNAc(oyl-L-Ala-D-gamma-Glu-L-Lys-D-Ala-D-Ala). ATP + UDP-N-acetylmuramoyl-L-alanyl-gamma-D-glutamyl-L-lysine + D-Alanyl-D-alanine <=> ADP + Orthophosphate + UDPMurNAc(oyl-L-Ala-D-gamma-Glu-L-Lys-D-Ala-D-Ala) (R04573, EC 6.3.2.10). Catalysed by UDP-N-acetylmuramoyl-tripeptide--D-alanyl-D-alanine ligase: RCA23_c10350.
* UDPMurNAc(oyl-L-Ala-D-gamma-Glu-L-Lys-D-Ala-D-Ala) + di-trans,poly-cis-Undecaprenyl phosphate => MurAc(oyl-L-Ala-D-gamma-Glu-L-Lys-D-Ala-D-Ala)-diphospho-undecaprenol. UDPMurNAc(oyl-L-Ala-D-gamma-Glu-L-Lys-D-Ala-D-Ala) + di-trans,poly-cis-Undecaprenyl phosphate <=> UMP + MurAc(oyl-L-Ala-D-gamma-Glu-L-Lys-D-Ala-D-Ala)-diphospho-undecaprenol (R05629, EC 2.7.8.13). Catalysed by phospho-N-acetylmuramoyl-pentapeptide-transferase: mraY (RCA23_c10360).
* MurAc(oyl-L-Ala-D-gamma-Glu-L-Lys-D-Ala-D-Ala)-diphospho-undecaprenol => Undecaprenyl-diphospho-N-acetylmuramoyl-(N-acetylglucosamine)-L-alanyl-gamma-D-glutamyl-L-lysyl-D-alanyl-D-alanine. MurAc(oyl-L-Ala-D-gamma-Glu-L-Lys-D-Ala-D-Ala)-diphospho-undecaprenol + UDP-N-acetyl-alpha-D-glucosamine <=> Undecaprenyl-diphospho-N-acetylmuramoyl-(N-acetylglucosamine)-L-alanyl-gamma-D-glutamyl-L-lysyl-D-alanyl-D-alanine + UDP (R05662, EC 2.4.1.227). Catalysed by UDP-N-acetylglucosamine--N-acetylmuramyl-(pentapeptide) pyrophosphoryl-undecaprenol N-acetylglucosamine transferase: murG (RCA23_c10440).
* UDP-N-acetylmuramoyl-L-alanyl-D-glutamate => UDP-N-acetylmuramoyl-L-alanyl-gamma-D-glutamyl-meso-2,6-diaminopimelate. ATP + UDP-N-acetylmuramoyl-L-alanyl-D-glutamate + meso-2,6-Diaminoheptanedioate <=> ADP + Orthophosphate + UDP-N-acetylmuramoyl-L-alanyl-gamma-D-glutamyl-meso-2,6-diaminopimelate (R02788, EC 6.3.2.13). Catalysed by UDP-N-acetylmuramoyl-L-alanyl-D-glutamate--2,6-diaminopimelate ligase: murE (RCA23_c10340).
* UDP-N-acetylmuramoyl-L-alanyl-gamma-D-glutamyl-meso-2,6-diaminopimelate + D-Alanyl-D-alanine => UDP-N-acetylmuramoyl-L-alanyl-D-glutamyl-6-carboxy-L-lysyl-D-alanyl-D-alanine. ATP + UDP-N-acetylmuramoyl-L-alanyl-gamma-D-glutamyl-meso-2,6-diaminopimelate + D-Alanyl-D-alanine <=> ADP + Orthophosphate + UDP-N-acetylmuramoyl-L-alanyl-D-glutamyl-6-carboxy-L-lysyl-D-alanyl-D-alanine (R04617, EC 6.3.2.10). Catalysed by UDP-N-acetylmuramoyl-tripeptide--D-alanyl-D-alanine ligase: RCA23_c10350.
* UDP-N-acetylmuramoyl-L-alanyl-D-glutamyl-6-carboxy-L-lysyl-D-alanyl-D-alanine + di-trans,poly-cis-Undecaprenyl phosphate => Undecaprenyl-diphospho-N-acetylmuramoyl-L-alanyl-D-glutamyl-meso-2,6-diaminopimeloyl-D-alanyl-D-alanine. UDP-N-acetylmuramoyl-L-alanyl-D-glutamyl-6-carboxy-L-lysyl-D-alanyl-D-alanine + di-trans,poly-cis-Undecaprenyl phosphate <=> UMP + Undecaprenyl-diphospho-N-acetylmuramoyl-L-alanyl-D-glutamyl-meso-2,6-diaminopimeloyl-D-alanyl-D-alanine (R05630, EC 2.7.8.13). Catalysed by phospho-N-acetylmuramoyl-pentapeptide-transferase: mraY.
* Undecaprenyl-diphospho-N-acetylmuramoyl-L-alanyl-D-glutamyl-meso-2,6-diaminopimeloyl-D-alanyl-D-alanine => Undecaprenyl-diphospho-N-acetylmuramoyl-(N-acetylglucosamine)-L-alanyl-D-glutamyl-meso-2,6-diaminopimeloyl-D-alanyl-D-alanine. Undecaprenyl-diphospho-N-acetylmuramoyl-L-alanyl-D-glutamyl-meso-2,6-diaminopimeloyl-D-alanyl-D-alanine + UDP-N-acetyl-alpha-D-glucosamine <=> Undecaprenyl-diphospho-N-acetylmuramoyl-(N-acetylglucosamine)-L-alanyl-D-glutamyl-meso-2,6-diaminopimeloyl-D-alanyl-D-alanine + UDP (R05032, EC 2.4.1.227). Catalysed by UDP-N-acetylglucosamine--N-acetylmuramyl-(pentapeptide) pyrophosphoryl-undecaprenol N-acetylglucosamine transferase: murG.
* UDP-N-acetyl-3-(1-carboxyvinyl)-D-glucosamine => UDP-N-acetylmuramate. UDP-N-acetylmuramate + NADP+ <=> UDP-N-acetyl-3-(1-carboxyvinyl)-D-glucosamine + NADPH + H+ (R03192, EC 1.3.1.98). Catalysed by UDP-N-acetylmuramate dehydrogenase: murB.
* D-Alanine <=> D-Alanyl-D-alanine. ATP + 2 D-Alanine <=> ADP + Orthophosphate + D-Alanyl-D-alanine (R01150, EC 6.3.2.4). Catalysed by D-alanine-D-alanine ligase: ddl (RCA23_c10480).
* trans,trans-Farnesyl diphosphate => di-trans,poly-cis-Undecaprenyl diphosphate. trans,trans-Farnesyl diphosphate + 8 Isopentenyl diphosphate <=> di-trans,poly-cis-Undecaprenyl diphosphate + 8 Diphosphate (R06447, EC 2.5.1.31). Catalysed by undecaprenyl diphosphate synthase: uppS (RCA23_c15190).
* di-trans,poly-cis-Undecaprenyl diphosphate => di-trans,poly-cis-Undecaprenyl phosphate. di-trans,poly-cis-Undecaprenyl diphosphate + H2O <=> di-trans,poly-cis-Undecaprenyl phosphate + Orthophosphate (R05627, EC 3.6.1.27). Catalysed by undecaprenyl-diphosphatase: uppP (RCA23_c04290).

## Other genes on the map
* mtgA (RCA23_c04320): monofunctional biosynthetic peptidoglycan transglycosylase MtgA [K03814; EC 2.4.99.28]
* mrcA (RCA23_c14500): penicillin-binding protein 1A [K05366; EC 2.4.99.28, 3.4.16.4]
* RCA23_c12430: transpeptidase, penicillin binding protein [K05367; EC 2.4.99.28]
* ftsW (RCA23_c10430): cell division protein FtsW [K03588; EC 2.4.99.28]
* mrdB (RCA23_c25190): rod shape-determining protein RodA [K05837; EC 2.4.99.28]
* mrdA (RCA23_c25180): penicillin-binding protein 2 [K05515; EC 3.4.16.4]
* RCA23_c10330: peptidoglycan synthase FtsI [K03587; EC 3.4.16.4]
* dacF (RCA23_c06330): D-alanyl-D-alanine carboxypeptidase DacF [K07258; EC 3.4.16.4]
* dacC (RCA23_c24920): D-alanyl-D-alanine carboxypeptidase DacC [K07258; EC 3.4.16.4]
* RCA23_c25050: putative D-Ala-D-Ala carboxypeptidase 3 (S13) family protein [K07259; EC 3.4.16.4, 3.4.21.-]
